Vesicle trafficking > post-Golgi trafficking > coat protein recruiting > ARF-GTPase
Zea mays, MapMan bin assignment (PLAZA 5.0)

Identifier: 22.3.2.1
Parent bin: Vesicle trafficking > post-Golgi trafficking > coat protein recruiting

Genes assigned to this bin (13):
LOC103637862, LOC100381426, LOC100192068, LOC100191770, LOC100280918, LOC100191298, LOC100384428, LOC732812, LOC100282739, LOC100280562, LOC100192472, LOC100216623, LOC100382775
